One subsystem of Gut microbiome atlas model msp_1821, a genome-scale metabolic model of unclassified Bacteroides (metagenomic species pangenome msp_1821): 40 reactions.
The model file names no subsystems; reactions are grouped by the subsystem or pathway that their identifiers have in BiGG, VMH, KEGG or MetaCyc, so a group may be only a fragment of its pathway.

reaction | equation | compartment | EC | gene rule | PMID
5-Aminolevulinate hydro-lyase(adding 5-aminolevulinate and | 2 5-Aminolevulinate -> 2 H2O + H+ + Porphobilinogen | cytosol | 4.2.1.24 | - | -
Porphobilinogen ammonia-lyase (polymerizing) | H2O + 4 Porphobilinogen -> 4 NH3 + Hydroxymethylbilane | cytosol | 2.5.1.61, 4.3.1.8 | - | -
Hydroxymethylbilane hydro-lyase(cyclizing) | Hydroxymethylbilane <-> H2O + UroporphyrinogenIII | cytosol | 4.2.1.75 | - | -
S-Adenosyl-L-methionine:uroporphyrin-III C-methyltransferase | 2 S-Adenosyl-L-methionine + UroporphyrinogenIII <-> 2 S-Adenosyl-homocysteine + 2 H+ + Precorrin 2 | cytosol | 2.1.1.107 | - | -
S-Adenosyl-L-methionine:precorrin-4 C20-methyltransferase | S-Adenosyl-L-methionine + H+ + Precorrin 2 <-> S-Adenosyl-homocysteine + Precorrin 3A | cytosol | 2.1.1.130 | - | -
S-Adenosyl-L-methionine:1-precorrin-6Y C5,15-methyltransferase | 2 S-Adenosyl-L-methionine + Precorrin 6B <-> CO2 + 2 S-Adenosyl-homocysteine + 2 H+ + Precorrin 8 | cytosol | 2.1.1.132 | - | -
S-Adenosyl-L-methionine:precorrin-3B C17-methyltransferase | S-Adenosyl-L-methionine + Precorrin 3B <-> S-Adenosyl-homocysteine + 2 H+ + Precorrin 4 | cytosol | 2.1.1.131 | - | -
S-adenosyl-L-methionine:precorrin-4 C11 methyltransferase | S-Adenosyl-L-methionine + Precorrin 4 <-> S-Adenosyl-homocysteine + H+ + Precorrin 5 | cytosol | 2.1.1.133 | - | -
precorrin-3B C17-methyltransferase | S-Adenosyl-L-methionine + Cobalt-precorrin 3 <-> S-Adenosyl-homocysteine + H+ + Cobalt-precorrin 4 | cytosol | 2.1.1.131 | - | -
cobalt-precorrin-4 methyltransferase | S-Adenosyl-L-methionine + Cobalt-precorrin 4 <-> S-Adenosyl-homocysteine + Cobalt-precorrin 5 | cytosol | 2.1.1.133 | - | -
rxn07587 | S-Adenosyl-homocysteine + H+ + Cobalt-precorrin 6 -> S-Adenosyl-L-methionine + Cobalt-precorrin 5B | cytosol | 2.1.1.195 | - | -
coproporphyrinogen-III:S-adenosyl-L-methionine | 2 S-Adenosyl-L-methionine + CoproporphyrinogenIII <-> 2 CO2 + 2 L-Methionine + ProtoporphyrinogenIX + 2 5'-Deoxyadenosine | cytosol | 1.3.99.22 | - | -
S-adenosyl-L-methionine:cobalt-factor-II C20-methyltransferase | S-Adenosyl-L-methionine + Cobalt-precorrin 2 <-> S-Adenosyl-homocysteine + Cobalt-factor III | cytosol | 2.1.1.151 | - | -
rxn07586 | H+ + Acetaldehyde + Cobalt-precorrin 5B -> H2O + Cobalt-precorrin 5 | cytosol | 3.7.1.12 | - | -
Uroporphyrinogen-III carboxy-lyase | 4 H+ + UroporphyrinogenIII <-> 4 CO2 + CoproporphyrinogenIII | cytosol | 4.1.1.37 | - | -
Coproporphyrinogen:oxygen oxidoreductase(decarboxylating) | O2 + 2 H+ + CoproporphyrinogenIII -> 2 H2O + 2 CO2 + ProtoporphyrinogenIX | cytosol | 1.3.3.3 | - | -
(S)-4-Amino-5-oxopentanoate 4,5-aminomutase | 5-Aminolevulinate <-> L-Glutamate1-semialdehyde | cytosol | 5.4.3.8 | - | -
L-glutamate-semialdehyde: NADP+ | NADPH + H+ + L-Glutamyl-tRNA-Glu <-> NADP + L-Glutamate1-semialdehyde + tRNA-Glu | cytosol | 1.2.1.70 | - | -
L-Glutamate:tRNA(Glu) ligase (AMP-forming) | ATP + L-Glutamate + H+ + tRNA-Glu -> PPi + AMP + L-Glutamyl-tRNA-Glu | cytosol | 6.1.1.17, 6.1.1.24 | - | -
S-Adenosyl-L-methionine:uroporphyrin-III C-methyltransferase | 2 H+ + Siroheme -> Sirohydrochlorin + Fe2+ | cytosol | 4.99.1.4 | - | -
S-Adenosyl-L-methionine:uroporphyrin-III C-methyltransferase | NADH + H+ + Sirohydrochlorin -> NAD + Precorrin 2 | cytosol | 1.3.1.76, 2.1.1.107 | - | -
Protoporphyrin ferro-lyase | Protoporphyrin + Fe2+ -> Heme + 2 H+ | cytosol | 4.99.1.1 | - | -
Nicotinate-nucleotide:dimethylbenzimidazole | Nicotinate ribonucleotide + Dimethylbenzimidazole <-> H+ + Niacin + alpha-Ribazole 5'-phosphate | cytosol | 2.4.2.21 | - | -
alpha-ribazole 5-phosphate phosphatase | H2O + alpha-Ribazole 5'-phosphate -> Phosphate + H+ + alpha-Ribazole | cytosol | 3.1.3.73 | - | -
Adenosylcobalamin 5'-phosphate synthase | alpha-Ribazole + Adenosylcobinamide-GDP <-> GMP + Calomide | cytosol | 2.7.8.26 | - | -
cob(I)alamin adenosyltransferase | ATP + Cbl <-> Calomide + Triphosphate | cytosol | 2.5.1.17 | - | -
ATP:cob(I)yrinic acid-a,c-diamide Cobeta-adenosyltransferase | Triphosphate + Adenosyl cobyrinate diamide -> ATP + Cob(I)yrinate diamide | cytosol | 2.5.1.17 | - | -
ATP:cobinamide Cobeta-adenosyltransferase | Triphosphate + Adenosyl cobinamide -> ATP + Cobinamide | cytosol | 2.5.1.17 | - | -
Uroporphyrinogen I carboxy-lyase | 4 H+ + UroporphyrinogenI <-> 4 CO2 + CoproporphyrinogenI | cytosol | 4.1.1.37 | - | -
adenosylcobyric acid synthase (glutamine-hydrolysing) | 4 H2O + 4 ATP + 4 L-Glutamine + Adenosyl cobyrinate diamide <-> 4 ADP + 4 Phosphate + 4 L-Glutamate + 4 H+ + Adenosylcobyric acid | cytosol | 6.3.5.10 | - | -
rxn06887 | 2 H2O + 2 ATP + 2 L-Glutamine + Hydrogenobyrinate <-> 2 ADP + 2 Phosphate + 2 L-Glutamate + 2 H+ + Hydrogenobyrinate diamide | cytosol | 6.3.5.9 | - | -
rxn06979 | 2 H2O + 2 ATP + 2 L-Glutamine + Cobyrinate <-> 2 ADP + 2 Phosphate + 2 L-Glutamate + 2 H+ + Cob(II)yrinate diamide | cytosol | 6.3.1.- | - | -
cobaltochelatase | H2O + ATP + Co2+ + Hydrogenobyrinate diamide <-> ADP + Phosphate + 2 H+ + Cob(II)yrinate diamide | cytosol | 6.6.1.2 | - | -
adenosylcobyric acid:(R)-1-aminopropan-2-yl phosphate ligase | ATP + (R)-1-Aminopropan-2-yl phosphate + Adenosylcobyric acid <-> ADP + Phosphate + 2 H+ + Adenosyl cobinamide phosphate | cytosol | 6.3.1.10 | - | -
Adenosyl cobinamide kinase | ADP + H+ + Adenosyl cobinamide phosphate -> ATP + Adenosyl cobinamide | cytosol | 2.7.1.156 | - | -
adenosylcobyric acid:(R)-1-aminopropan-2-ol ligase (ADP-forming) | ADP + Phosphate + H+ + Adenosyl cobinamide -> ATP + 1-Aminopropan-2-ol + Adenosylcobyric acid | cytosol | 6.3.1.10 | - | -
Adenosyl cobinamide phosphate guanyltransferase | GTP + H+ + Adenosyl cobinamide phosphate <-> PPi + Adenosylcobinamide-GDP | cytosol | 2.7.7.62 | - | -
rxn04413 | GDP + H+ + Adenosyl cobinamide phosphate -> GTP + Adenosyl cobinamide | cytosol | 2.7.1.156 | - | -
sirohydrochlorin cobalt-lyase | Cobalt-precorrin 2 -> 2 H+ + Co2+ + Sirohydrochlorin | cytosol | 4.99.1.3 | - | -
L-threonine-O-3-phosphate carboxy-lyase | H+ + L-Threonine phosphate -> CO2 + (R)-1-Aminopropan-2-yl phosphate | cytosol | 4.1.1.81 | - | -

Subsystem: Porphyrin and chlorophyll metabolism